Organism: Mus musculus
Source: Rat Genome Database disease ontology annotations
Evidence codes: ISO sequence orthology

Genes annotated directly (3):
- Mc1r (melanocortin 1 receptor): ISO from CTD; ISO from OMIM; ISO from ClinVar PMID:10631149
- Oca2: ISO from CTD; ISO from OMIM; ISO from ClinVar PMID:10649493; 4 more
- Tyrp1 (tyrosinase-related protein 1): ISO from ClinVar PMID:25741868

Disease: oculocutaneous albinism type II
An oculocutaneous albinism that has material basis in an autosomal recessive mutation of the OCA2 gene on chromosome 15q12-q13.
Identifier: DOID:0070096
Synonyms: albinism 2; albinism II; Albinoidism; OCA2; OCA2-RELATED CONDITION; oculocutaneous albinism type 2
Parent terms: is a Nonsyndromic Oculocutaneous Albinism
